AGORA2 Vibrio shilonii AK1: Nucleotide salvage pathway
Organism: Vibrio shilonii AK1
4 reactions and 4 genes.

1. Adenine Phosphoribosyltransferase (ADPT), EC 2.4.2.7, 2.4.2.8
   Adenine + 5-Phospho-alpha-D-ribose 1-diphosphate => AMP + Diphosphate  (cytosol)
   Genes: Vibrio_shilonii_AK1__.RAST.CDS.3193

2. Guanine Phosphoribosyltransferase (GUAPRT), EC 2.4.2.22, 2.4.2.7, 2.4.2.8
   Guanine + 5-Phospho-alpha-D-ribose 1-diphosphate => GMP + Diphosphate  (cytosol)
   Genes: Vibrio_shilonii_AK1__.RAST.CDS.4689 or Vibrio_shilonii_AK1__.RAST.CDS.1262

3. Hypoxanthine Phosphoribosyltransferase (Hypoxanthine) (HXPRT), EC 2.4.2.8
   Hypoxanthine + 5-Phospho-alpha-D-ribose 1-diphosphate => IMP + Diphosphate  (cytosol)
   Genes: Vibrio_shilonii_AK1__.RAST.CDS.4689 or Vibrio_shilonii_AK1__.RAST.CDS.1262

4. uracil phosphoribosyltransferase (UPPRT), EC 2.4.2.9
   5-Phospho-alpha-D-ribose 1-diphosphate + uracil => Diphosphate + UMP  (cytosol)
   Genes: Vibrio_shilonii_AK1__.RAST.CDS.2235 and unknown gene